MapMan bin: Chromatin organisation > post-translational histone modification > PRC1 bifunctional histone ubiquitination and methylation reader complex > core components > modification reader component LHP1
Species: Spirodela polyrhiza
Database: MapMan bin assignment (PLAZA 5.0)
Identifier: 12.3.6.1.4
Parent bin: Chromatin organisation > post-translational histone modification > PRC1 bifunctional histone ubiquitination and methylation reader complex > core components

Genes assigned to this bin (1):
- Spipo11G0000400
